# Photosynthesis > photophosphorylation > photosystem II > assembly > assembly factor (LPA3)

Organism: Citrus clementina
Source: MapMan bin assignment (PLAZA 5.0)

Genes assigned to this bin (1):
- LOC18037542 (protein LOW PSII ACCUMULATION 3, chloroplastic)

Identifier: 1.1.1.3.3
Parent bin: Photosynthesis > photophosphorylation > photosystem II > assembly
